Organism: Radiobacillus deserti. Proteins placed by automatic annotation (unreviewed entries).

Sub-pathway: AMP from ADP
Step 1 of 1: adenylate kinase (EC 2.7.4.3). Genes: adk (FN924_00865, A0A516KBZ4)
  AMP + ATP = 2 ADP [RHEA:12973]

Sub-pathway: AMP from adenine
Step 1 of 1: adenine phosphoribosyltransferase (EC 2.4.2.7). Genes: apt (FN924_11265, A0A516KH36)
  AMP + diphosphate = 5-phospho-alpha-D-ribose 1-diphosphate + adenine [RHEA:16609]

Pathway: AMP biosynthesis via salvage pathway (purine metabolism) in Radiobacillus deserti.
